Iron-sulfur cluster biosynthesis in Shewanella livingstonensis

Class: Cofactor biosynthesis. Proteins placed by automatic annotation (unreviewed entries).

Member: cysteine desulfurase (EC 2.8.1.7). Genes: iscS (EGC82_08965, A0A3G8LUI2)
  (sulfur carrier)-H + L-cysteine = (sulfur carrier)-SH + L-alanine [RHEA:43892]
